Organism: Virgibacillus chiguensis. Proteins placed by automatic annotation (unreviewed entries).

Sub-pathway: L-valine from pyruvate
Step 1 of 4: acetolactate synthase (EC 2.2.1.6). Genes: SAMN05421807_10812 (A0A1M5THS6), SAMN05421807_10813 (A0A1M5TIY5)
  2 pyruvate + H(+) = (2S)-2-acetolactate + CO2 [RHEA:25249]
Step 2 of 4: ketol-acid reductoisomerase (NADP(+)) (EC 1.1.1.86); ketol-acid reductoisomerase [NAD(P)(+)] (EC 1.1.1.383). Genes: ilvC (SAMN05421807_10811, A0A1M5THP2)
  (2R)-2,3-dihydroxy-3-methylbutanoate + NADP(+) = (2S)-2-acetolactate + NADPH + H(+) [RHEA:22068]
  (2R,3R)-2,3-dihydroxy-3-methylpentanoate + NADP(+) = (S)-2-ethyl-2-hydroxy-3-oxobutanoate + NADPH + H(+) [RHEA:13493]
Step 3 of 4: dihydroxy-acid dehydratase (EC 4.2.1.9). Genes: ilvD (SAMN05421807_10815, A0A1M5TI70)
  (2R)-2,3-dihydroxy-3-methylbutanoate = 3-methyl-2-oxobutanoate + H2O [RHEA:24809]
  (2R,3R)-2,3-dihydroxy-3-methylpentanoate = (S)-3-methyl-2-oxopentanoate + H2O [RHEA:27694]
Step 4 of 4: branched-chain-amino-acid transaminase (EC 2.6.1.42). Genes: SAMN05421807_10369 (A0A1M5PHP1)
  L-leucine + 2-oxoglutarate = 4-methyl-2-oxopentanoate + L-glutamate [RHEA:18321]
  L-valine + 2-oxoglutarate = 3-methyl-2-oxobutanoate + L-glutamate [RHEA:24813]
  L-isoleucine + 2-oxoglutarate = (S)-3-methyl-2-oxopentanoate + L-glutamate [RHEA:24801]

Pathway: L-valine biosynthesis (amino-acid biosynthesis) in Virgibacillus chiguensis.
